# RNA biosynthesis > RNA polymerase II-dependent transcription > transcription co-activation > MEDIATOR complex > regulatory kinase module > component CycC

Organism: Spirodela polyrhiza
Source: MapMan bin assignment (PLAZA 5.0)

Genes assigned to this bin (1):
- Spipo9G0068300

Identifier: 15.3.4.4.4.4
Parent bin: RNA biosynthesis > RNA polymerase II-dependent transcription > transcription co-activation > MEDIATOR complex > regulatory kinase module
